Organism: Phocicoccus schoeneichii. Proteins placed by automatic annotation (unreviewed entries).

Sub-pathway: malonyl-CoA from acetyl-CoA
Step 1 of 1: biotin carboxylase (EC 6.3.4.14). Genes: cfiB (JEOSCH030_01236, A0A6V7RGT2)
  N(6)-biotinyl-L-lysyl-[protein] + hydrogencarbonate + ATP = N(6)-carboxybiotinyl-L-lysyl-[protein] + ADP + phosphate + H(+) [RHEA:13501]
Step 1 of 1: acetyl-CoA carboxytransferase (EC 2.1.3.15). Genes: accD (JEOSCH030_01424, A0A6V7RJ56), accA (JEOSCH030_01423, A0A6V7RKV1)
  N(6)-carboxybiotinyl-L-lysyl-[protein] + acetyl-CoA = N(6)-biotinyl-L-lysyl-[protein] + malonyl-CoA [RHEA:54728]

Pathway: malonyl-CoA biosynthesis (lipid metabolism) in Phocicoccus schoeneichii.
